# External stimuli response > carbon dioxide > sensing and signalling > signal transducer kinase (OST1)

Organism: Cucumis sativus
Source: MapMan bin assignment (MapMan store resource 536)

Genes assigned to this bin (1):
- csav3_7g008840

Identifier: 26.2.1.3
Parent bin: External stimuli response > carbon dioxide > sensing and signalling
